A KEGG organism pathway
Organism: Gambusia affinis (western mosquitofish) (Eukaryotes > Animals > Fishes > other Teleostei)
Derived from the reference map by orthology, which does not show that the pathway is active here.

Interactions and regulation (reference wiring, genes placed by orthology):
* Key: -> activation, -| inhibition, => induced expression, =| repressed expression, --- binding, -+- dissociation, ..> indirect effect, -/- lost interaction, ... state change.
* ptch1 -| smo
* smurf2/smurf1/122829374 [SMURF] -> ptch1
* stk36 -| sufu
* grk5l group (grk5l, grk4, grk6, 122819251 [GRK4_5_6]) -> smo (phosphorylation)
* prkacaa group (prkacaa, prkacba, prkacbb, 122829699 [PKA]) -> smo (phosphorylation)
* csnk1a1 group (csnk1a1, csnk1g2b, csnk1g1, csnk1e, 122841277 [CSNK1G], 122822171 [CSNK1E], 122829335 [CSNK1E]) -> smo (phosphorylation)

Genes:
* gsk3ba (122839429): glycogen synthase kinase-3 beta isoform X1 [K03083; EC 2.7.11.26]
* skp1 (122844692): S-phase kinase-associated protein 1 [K03094]
* 122824392: cullin-1 [K03347]
* fbxw11a (122836598): F-box and WD repeat domain-containing 11-A isoform X1 [K03362]
* rbx1 (122822198): E3 ubiquitin-protein ligase RBX1 [K03868; EC 2.3.2.32]
* cul3b (122832937): cullin-3b isoform X1 [K03869]
* 122841309: cullin-3-like [K03869]
* prkacaa (122821901): protein kinase, cAMP-dependent, catalytic, alpha, genome duplicate a isoform X1 [K04345; EC 2.7.11.11]
* 122829699: cAMP-dependent protein kinase catalytic subunit alpha [K04345; EC 2.7.11.11]
* prkacba (122838694): protein kinase, cAMP-dependent, catalytic, beta a isoform X1 [K04345; EC 2.7.11.11]
* prkacbb (122841257): protein kinase, cAMP-dependent, catalytic, beta b isoform X1 [K04345; EC 2.7.11.11]
* bmp4 (122845608): bone morphogenetic protein 4 [K04662]
* smurf2 (122822115): E3 ubiquitin-protein ligase SMURF2 [K04678; EC 2.3.2.26]
* smurf1 (122822216): E3 ubiquitin-protein ligase SMURF1 isoform X1 [K04678; EC 2.3.2.26]
* 122829374: E3 ubiquitin-protein ligase SMURF2-like isoform X1 [K04678; EC 2.3.2.26]
* ptch1 (122828383): patched 1 [K06225]
* smo (122826516): smoothened homolog isoform X1 [K06226]
* stk36 (122845141): serine/threonine-protein kinase 36 isoform X1 [K06228; EC 2.7.11.1]
* sufu (122842169): suppressor of fused [K06229]
* 122819251: G protein-coupled receptor kinase 6-like [K08291; EC 2.7.11.16]
* grk5l (122828716): G protein-coupled receptor kinase 5 isoform X1 [K08291; EC 2.7.11.16]
* grk4 (122829219): G protein-coupled receptor kinase 4 isoform X1 [K08291; EC 2.7.11.16]
* grk6 (122845373): G protein-coupled receptor kinase 6 [K08291; EC 2.7.11.16]
* csnk1a1 (122836848): casein kinase I isoform X1 [K08957; EC 2.7.11.1]
* csnk1g2b (122839159): casein kinase I isoform X1 [K08958; EC 2.7.11.1]
* 122841277: casein kinase I-like [K08958; EC 2.7.11.1]
* csnk1g1 (122844584): casein kinase I isoform X1 [K08958; EC 2.7.11.1]
* 122822171: casein kinase I [K08960; EC 2.7.11.1]
* csnk1e (122822823): casein kinase I [K08960; EC 2.7.11.1]
* 122829335: casein kinase I-like [K08960; EC 2.7.11.1]
* en2a (122824119): homeobox protein engrailed-2a [K09319]
* 122827259: homeobox protein engrailed-1-B-like isoform X1 [K09319]
* 122839901: homeobox protein engrailed-1-like [K09319]
* en2b (122840768): homeobox protein engrailed-2b [K09319]
* 122823558: speckle-type POZ protein [K10523]
* spopla (122839636): speckle-type POZ protein-like A [K10523]
* hhat (122842376): protein-cysteine N-palmitoyltransferase HHAT [K24678; EC 2.3.1.-]
* disp1 (122825389): protein dispatched 1 [K24680]

Name of this pathway: Hedgehog signaling pathway - fly - Gambusia affinis (western mosquitofish)
KEGG pathway gaf04341
Class: Environmental Information Processing > Signal transduction
